Organism: Hordeum vulgare
Source: MapMan bin assignment (PLAZA 5.0)

NOC complexes (4):
Horvu_MOREX_1H01G273800, Horvu_MOREX_5H01G021300, Horvu_MOREX_5H01G162500, Horvu_MOREX_6H01G317300

Factor (1):
Horvu_MOREX_1H01G380300

Factor (1):
Horvu_MOREX_4H01G039800

ATP-dependent factor (1):
Horvu_MOREX_1H01G240300

Factor (2):
Horvu_MOREX_1H01G316700, Horvu_MOREX_3H01G670400

Factor (1):
Horvu_MOREX_5H01G262600

MapMan bin: Protein biosynthesis > ribosome biogenesis > large ribosomal subunit (LSU) > LSU processome > pre-60S ribosomal subunit nuclear export
Identifier: 17.1.2.2.2
Parent bin: Protein biosynthesis > ribosome biogenesis > large ribosomal subunit (LSU) > LSU processome
Child terms with annotated genes: Protein biosynthesis > ribosome biogenesis > large ribosomal subunit (LSU) > LSU processome > pre-60S ribosomal subunit nuclear export > NOC export complexes (4); Protein biosynthesis > ribosome biogenesis > large ribosomal subunit (LSU) > LSU processome > pre-60S ribosomal subunit nuclear export > export factor (ARX1) (1); Protein biosynthesis > ribosome biogenesis > large ribosomal subunit (LSU) > LSU processome > pre-60S ribosomal subunit nuclear export > export factor (Bud20) (1); Protein biosynthesis > ribosome biogenesis > large ribosomal subunit (LSU) > LSU processome > pre-60S ribosomal subunit nuclear export > ATP-dependent export factor (MDN1) (1); Protein biosynthesis > ribosome biogenesis > large ribosomal subunit (LSU) > LSU processome > pre-60S ribosomal subunit nuclear export > export factor (NMD3) (2); Protein biosynthesis > ribosome biogenesis > large ribosomal subunit (LSU) > LSU processome > pre-60S ribosomal subunit nuclear export > export factor (MRT4) (1)
